Beta-alanine biosynthesis in Delphinapterus leucas

Class: Amino-acid biosynthesis. Proteins placed by automatic annotation (unreviewed entries).

Member: dihydropyrimidine dehydrogenase (NADP(+)) (EC 1.3.1.2). Genes: DPYD (A0A2Y9LJR2)
  5,6-dihydrouracil + NADP(+) = uracil + NADPH + H(+) [RHEA:18093]
  5,6-dihydrothymine + NADP(+) = thymine + NADPH + H(+) [RHEA:58284]
